Organism: Mus musculus (translated from human by orthology)
Evidence: text mining, prediction, high-throughput screens or automatic expansion of pathway diagrams; not curated as such by hand

Text-mined or predicted regulation:
Egf (Pro-epidermal growth factor) acts on [this gene product] [BEL-Large-Corpus; PMID 17081983]
Transcription factors without a cited paper, each regulates transcription of [this gene product]: Ctcf [ARACNe-GTEx, PAZAR, DoRothEA confidence D]; E2f1, E2f4, Egr1, Ets1, Fos, Foxa1, Foxp1, Gata3, Prdm14, Spi1, Stat1, Tfap2c, Tp53, Vdr [PAZAR, DoRothEA confidence D]; Hes1, Snapc4, Zfx [ReMap, DoRothEA confidence D]

Target: Nsd1
Identifier: A0A286YDN7